Protein homeostasis > ubiquitin-proteasome system > ubiquitin-fold protein conjugation > Cullin-based ubiquitylation complexes
Utricularia gibba, MapMan bin assignment (PLAZA 5.0)

Identifier: 19.2.2.8
Parent bin: Protein homeostasis > ubiquitin-proteasome system > ubiquitin-fold protein conjugation
Child terms with annotated genes: Protein homeostasis > ubiquitin-proteasome system > ubiquitin-fold protein conjugation > Cullin-based ubiquitylation complexes > SKP1-CUL1-FBX (SCF) E3 ubiquitin ligase complexes (53); Protein homeostasis > ubiquitin-proteasome system > ubiquitin-fold protein conjugation > Cullin-based ubiquitylation complexes > CUL3-BTB E3 ubiquitin ligase complexes (21); Protein homeostasis > ubiquitin-proteasome system > ubiquitin-fold protein conjugation > Cullin-based ubiquitylation complexes > CUL4-DDB1 E3 ubiquitin ligase complexes (15)

Protein homeostasis > ubiquitin-proteasome system > ubiquitin-fold protein conjugation > Cullin-based ubiquitylation complexes > SKP1-CUL1-FBX (SCF) E3 ubiquitin ligase complexes (53):
unitig_0.g2110, unitig_0.g2579, unitig_0.g2629, unitig_0.g602, unitig_21.g20225, unitig_21.g20999, unitig_22.g5466, unitig_22.g6337, unitig_26.g8888, unitig_26.g8959, unitig_26.g9020, unitig_26.g9371, unitig_26.g9992, unitig_27.g24934, unitig_27.g25225, unitig_37.g12047, unitig_37.g12094, unitig_37.g12833, unitig_37.g12952, unitig_578.g16540, unitig_60.g25412, unitig_62.g23803, unitig_699.g19433, unitig_736.g22264, unitig_736.g22575,
unitig_736.g22723, unitig_744.g23984, unitig_744.g24206, unitig_744.g24531, unitig_744.g24700, unitig_747.g21324, unitig_747.g21918, unitig_748.g7689, unitig_748.g8031, unitig_748.g8604, unitig_749.g13401, unitig_749.g13642, unitig_749.g13800, unitig_749.g13987, unitig_8.g3800, unitig_8.g4667, unitig_8.g4669, unitig_8.g4670, unitig_8.g4774, unitig_8.g5033, unitig_82.g27082, unitig_899.g14549, unitig_899.g14814, unitig_899.g15112, unitig_90.g27458,
unitig_90.g27490, unitig_92.g28164, unitig_92.g28262

Protein homeostasis > ubiquitin-proteasome system > ubiquitin-fold protein conjugation > Cullin-based ubiquitylation complexes > CUL3-BTB E3 ubiquitin ligase complexes (21):
unitig_21.g20268, unitig_21.g20474, unitig_22.g5444, unitig_22.g5687, unitig_22.g6729, unitig_26.g9699, unitig_26.g9909, unitig_26.g9911, unitig_27.g25019, unitig_32.g10774, unitig_52.g17169, unitig_62.g23688, unitig_744.g24216, unitig_748.g8392, unitig_749.g13403, unitig_749.g13929, unitig_749.g13932, unitig_8.g3341, unitig_8.g3638, unitig_8.g3879, unitig_88.g27823

Protein homeostasis > ubiquitin-proteasome system > ubiquitin-fold protein conjugation > Cullin-based ubiquitylation complexes > CUL4-DDB1 E3 ubiquitin ligase complexes (15):
- unitig_22.g6309
- unitig_21.g20612
- unitig_8.g3541
- unitig_0.g929
- unitig_60.g25603
- unitig_699.g19229
- unitig_749.g13805
- unitig_62.g23661
- unitig_52.g17181
- unitig_749.g13526
- unitig_61.g26081
- unitig_22.g6310
- unitig_744.g24516
- unitig_62.g23232
- unitig_62.g23507
